G1/S transition

Organism: Oryza glaberrima
Source: Plant Reactome R-OGL-9640887

Inferred computationally, by protein orthology, from the curated rice pathway; names of forms and residue numbers follow that pathway's proteins.

Parent pathway: Mitosis
Sub-pathways:
- Assembly of pre-replication complex (followed by: Activation of pre-replication complex)
- Activation of pre-replication complex

Steps in order:

Step 1. Activation of E2F:DP complex
Reaction: DP:E2F:RBR → DP:E2F + Phospho-RBR
Takes place in: nucleoplasm
Catalysed by: Phospho-CDKA:CycD, cyclin-dependent protein serine/threonine kinase activity (EC 2.7.11.22)
Where:
  DP:E2F:RBR = complex of DP, E2F, RBR
  DP = any of LOC127754160, LOC127752998
  E2F = any of LOC127764624, LOC127757781, ORGLA04G0006000, ORGLA04G0091500
  RBR = any of LOC127782590, ORGLA11G0133900
  DP:E2F = complex of DP, E2F
  Phospho-RBR = any of phospho-ORGLA08G0225200 (LOC127782590), phospho-ORGLA11G0133900
  phospho-ORGLA08G0225200 (LOC127782590): with phosphorylated residue
  phospho-ORGLA11G0133900: with phosphorylated residue
  Phospho-CDKA:CycD = complex of CycD, phospho-ORGLA02G0016700
  CycD = any of ORGLA09G0063800, LOC127784054, LOC127781122
  phospho-ORGLA02G0016700: with phosphorylated residue

Members (sub-pathways included) (37): LOC127752998, LOC127754160, LOC127755292, LOC127756695, LOC127757496, LOC127757781, LOC127758218, LOC127762974, LOC127763030, LOC127764624, LOC127765349, LOC127766487, LOC127767013, LOC127767051, LOC127767168, LOC127767215, LOC127769759, LOC127772762, LOC127772952, LOC127773045, LOC127777562, LOC127778027, LOC127778862, LOC127779265, LOC127781122, LOC127782590, LOC127784054, LOC127784818, LOC127786038, ORGLA01G0324300, ORGLA02G0016700, ORGLA04G0006000, ORGLA04G0091500, ORGLA05G0008600, ORGLA09G0063800, ORGLA11G0051200, ORGLA11G0133900